A KEGG organism pathway
Organism: Stygiolobus caldivivus (Prokaryotes > Archaea > Thermoproteota > Stygiolobus)
The steps and any description are KEGG's general ones. This genome's genes are matched to them by orthology.

[Reaction sequence 1]
1) Glycine + Lipoylprotein <=> [Protein]-S8-aminomethyldihydrolipoyllysine + CO2 (R03425, EC 1.4.4.2). Catalysed by glycine cleavage system P protein (glycine dehydrogenase) subunit 1: KN1_25390; glycine cleavage system P protein (glycine dehydrogenase) subunit 2: KN1_25380.
2) [Protein]-S8-aminomethyldihydrolipoyllysine + Tetrahydrofolate <=> Dihydrolipoylprotein + 5,10-Methylenetetrahydrofolate + Ammonia (R04125, EC 2.1.2.10). Catalysed by glycine cleavage system T protein (aminomethyltransferase): KN1_25400.
3) Dihydrolipoylprotein <=> Lipoylprotein. Dihydrolipoylprotein + NAD+ <=> Lipoylprotein + NADH + H+ (R03815, EC 1.8.1.4). Catalysed by dihydrolipoyl dehydrogenase: KN1_03970, KN1_04140, KN1_23580, KN1_26850.
4) From the substrate of step 2: Glycine + Tetrahydrofolate => Ammonia + 5,10-Methylenetetrahydrofolate. Glycine + Tetrahydrofolate + NAD+ <=> 5,10-Methylenetetrahydrofolate + Ammonia + CO2 + NADH + H+ (R01221, EC 1.4.1.27). Catalysed by glycine cleavage system P protein (glycine dehydrogenase) subunit 1: KN1_25390; glycine cleavage system P protein (glycine dehydrogenase) subunit 2: KN1_25380; dihydrolipoyl dehydrogenase: KN1_03970, KN1_04140, KN1_23580, KN1_26850; glycine cleavage system T protein (aminomethyltransferase): KN1_25400; glycine cleavage system H protein: KN1_04300, KN1_04310, KN1_25410.

[Further reactions]
- Enzyme N6-(dihydrolipoyl)lysine <=> Enzyme N6-(lipoyl)lysine. Enzyme N6-(dihydrolipoyl)lysine + NAD+ <=> Enzyme N6-(lipoyl)lysine + NADH + H+ (R07618, EC 1.8.1.4). Catalysed by dihydrolipoyl dehydrogenase: KN1_03970, KN1_04140, KN1_23580, KN1_26850.
- [Glycine cleavage system H]-N6-octanoyl-L-lysine <=> Dihydrolipoylprotein (R12691). Catalysed by lipoyl synthase: KN1_04000, KN1_04220; lipoyl synthase: KN1_03990, KN1_04210.
- (R)-Lipoate => Lipoyl-AMP. ATP + (R)-Lipoate <=> Diphosphate + Lipoyl-AMP (R07770, EC 6.3.1.20). Catalysed by lipoate---protein ligase: KN1_03960, KN1_04230, KN1_04320.
- Octanoic acid => [Lipoyl-carrier protein E2]-N6-octanoyl-L-lysine. ATP + Octanoic acid + Lipoyl-carrier protein E2 <=> [Lipoyl-carrier protein E2]-N6-octanoyl-L-lysine + AMP + Diphosphate (R12429, EC 6.3.1.20). Catalysed by lipoate---protein ligase: KN1_03960, KN1_04230, KN1_04320.
- (R)-Lipoate => Lipoylprotein. ATP + (R)-Lipoate + Glycine cleavage system H <=> Lipoylprotein + AMP + Diphosphate (R12433, EC 6.3.1.20). Catalysed by lipoate---protein ligase: KN1_03960, KN1_04230, KN1_04320.
- Dihydrolipoate => Dihydrolipoyl-AMP. ATP + Dihydrolipoate <=> Dihydrolipoyl-AMP + Diphosphate (R12434). Catalysed by lipoate---protein ligase: KN1_03960, KN1_04230, KN1_04320.
- (R)-Lipoate => Enzyme N6-(lipoyl)lysine. ATP + (R)-Lipoate + Lipoyl-carrier protein E2 <=> Enzyme N6-(lipoyl)lysine + AMP + Diphosphate (R12449, EC 6.3.1.20). Catalysed by lipoate---protein ligase: KN1_03960, KN1_04230, KN1_04320.

This pathway is Lipoic acid metabolism - Stygiolobus caldivivus.
KEGG pathway csty00785
Class: Metabolism > Metabolism of cofactors and vitamins

[Modules complete in this genome]
- Glycine cleavage system (M00621)
- Pyruvate oxidation, pyruvate => acetyl-CoA (M00307)
